Target: A6HTW7
Organism: Rattus norvegicus (translated from human by orthology)
Evidence: text mining, prediction, high-throughput screens or automatic expansion of pathway diagrams; not curated as such by hand
Identifier: A6HTW7

Text-mined or predicted regulation:
- Transcription factors without a cited paper, each regulates transcription of A6HTW7: A0A8I5ZMQ8, Esr1, Ets1, Foxa1, Gata2, Gata3, Hnf4a, Mitf, Prdm14, Spi1, Tfap2c [PAZAR, DoRothEA confidence D]; Prox1 [ReMap, DoRothEA confidence D]